Organism: Tremella mesenterica. Proteins placed by automatic annotation (unreviewed entries).

Sub-pathway: (4-hydroxyphenyl)pyruvate from prephenate (NADP(+) route)
Step 1 of 1: prephenate dehydrogenase (NADP(+)) (EC 1.3.1.13). Genes: M231_05075 (A0A4Q1BIZ5)
  prephenate + NADP(+) = 3-(4-hydroxyphenyl)pyruvate + CO2 + NADPH [RHEA:21640]

Pathway: L-tyrosine biosynthesis (amino-acid biosynthesis) in Tremella mesenterica.
